# Chromatin organisation > organelle machinery > plastid nucleoid-associated activities > regulatory protein (TCP34)

Organism: Acer truncatum
Source: MapMan bin assignment (PLAZA 5.0)

Genes assigned to this bin (1):
- Atru.chr11.2104

Identifier: 12.6.2.2
Parent bin: Chromatin organisation > organelle machinery > plastid nucleoid-associated activities
